# Secondary metabolism > phenolics > flavonoid biosynthesis > flavanones

Organism: Hordeum vulgare
Source: MapMan bin assignment (PLAZA 5.0)

Secondary metabolism > phenolics > flavonoid biosynthesis > flavanones > chalcone isomerase (2):
Horvu_MOREX_5H01G254200 Horvu_MOREX_5H01G670600

Identifier: 9.2.2.3
Parent bin: Secondary metabolism > phenolics > flavonoid biosynthesis
Child terms with annotated genes: Secondary metabolism > phenolics > flavonoid biosynthesis > flavanones > chalcone isomerase (2)
